KBase model GCF_000025665.1: Lipopolysaccharide Biosynthesis / Recycling
Organism: Aciduliprofundum boonei T469
10 reactions.
The model file names no subsystems; reactions are grouped by the subsystem or pathway that their identifiers have in BiGG, VMH, KEGG or MetaCyc, so a group may be only a fragment of its pathway.

- ATP + heptosyl-heptosyl-kdo2-lipidA => ADP + 4 H+ + phospho-heptosyl-heptosyl-kdo2-lipidA in the cytosol. LPS heptose kinase I (LPS core synthesis), no gene assigned.
- ADP-L-glycero-D-manno-heptose + phospho-heptosyl-heptosyl-kdo2-lipidA => ADP + heptosyl-phospho-heptosyl-heptosyl-kdo2-lipidA in the cytosol. heptosyltransferase III (LPS core synthesis), no gene assigned.
- ATP + heptosyl-phospho-heptosyl-heptosyl-kdo2-lipidA => ADP + H+ + phospho-heptosyl-phospho-heptosyl-heptosyl-kdo2-lipidA in the cytosol. LPS heptose kinase II (LPS core synthesis), no gene assigned.
- CMP-KDO + phospho-heptosyl-phospho-heptosyl-heptosyl-kdo2-lipidA => CMP + H+ + kdo-phospho-heptosyl-phospho-heptosyl-heptosyl-kdo2-lipidA in the cytosol. 3-deoxy-D-manno-octulosonic acid transferase III (LPS core biosynthesis), no gene assigned.
- 4 H+ + dTDP-rhamnose + kdo-phospho-heptosyl-phospho-heptosyl-heptosyl-kdo2-lipidA => dTDP + inner core oligosaccharide lipid A in the cytosol. rhamnosyltransferase I (LPS core biosynthesis), no gene assigned.
- UDP-glucose + inner core oligosaccharide lipid A => UDP + 4 H+ + glucosyl-inner core oligosaccharide lipid A in the cytosol. glucosyltransferase I (LPS core synthesis), no gene assigned.
- UDP-glucose + glucosyl-inner core oligosaccharide lipid A => UDP + galactosyl-glucosyl-inner core oligosaccharide lipid A in the cytosol. galactosyltransferase I (LPS core synthesis), no gene assigned.
- UDP-glucose + galactosyl-glucosyl-inner core oligosaccharide lipid A => UDP + glucosyl-galactosyl-glucosyl-inner core oligosaccharide lipid A in the cytosol. glucosyltransferase II (LPS core synthesis), no gene assigned.
- UDP-glucose + glucosyl-galactosyl-glucosyl-inner core oligosaccharide lipid A => UDP + glucosyl-glucosyl-galactosyl-glucosyl-inner core oligosaccharide lipid A in the cytosol. glucosyltransferase III (LPS core synthesis), no gene assigned.
- ADP-L-glycero-D-manno-heptose + glucosyl-glucosyl-galactosyl-glucosyl-inner core oligosaccharide lipid A => ADP + core oligosaccharide lipid A in the cytosol. heptosyltransferase IV (LPS core synthesis), no gene assigned.